Pathway: Vitamin B6 metabolism - Methanolobus zinderi
KEGG pathway mzi00750
Organism: Methanolobus zinderi (Prokaryotes > Archaea > Methanobacteriota > Methanolobus)
The steps and any description are KEGG's general ones. This genome's genes are matched to them by orthology.
Only part of this genome's gene assignments is listed here.
Class: Metabolism > Metabolism of cofactors and vitamins

## Reactions
* D-Ribose 5-phosphate + D-Glyceraldehyde 3-phosphate + L-Glutamine => Pyridoxal phosphate. D-Ribose 5-phosphate + D-Glyceraldehyde 3-phosphate + L-Glutamine <=> Pyridoxal phosphate + L-Glutamate + 3 H2O + Orthophosphate (R10089, EC 4.3.3.6). Catalysed by pyridoxal 5'-phosphate synthase pdxS subunit: pdxS (HWN40_08465); pyridoxal 5'-phosphate synthase pdxT subunit: pdxT (HWN40_08460).
* O-Phospho-4-hydroxy-L-threonine => 4-Hydroxy-L-threonine. O-Phospho-4-hydroxy-L-threonine + H2O <=> 4-Hydroxy-L-threonine + Orthophosphate (R05086, EC 4.2.3.1). Catalysed by threonine synthase: thrC (HWN40_06050), HWN40_06860.

## Modules complete in this genome
* Pyridoxal phosphate biosynthesis, R5P + glyceraldehyde-3P + glutamine => pyridoxal-P (M00916)
